Organism: Gigaspora rosea. Proteins placed by automatic annotation (unreviewed entries).

Sub-pathway: 2-oxobutanoate from L-threonine
Step 1 of 1: threonine ammonia-lyase (EC 4.3.1.19). Genes: C2G38_1976731 (A0A397UYR7)
  L-threonine = 2-oxobutanoate + NH4(+) [RHEA:22108]

Sub-pathway: L-isoleucine from 2-oxobutanoate
Step 1 of 4: acetolactate synthase (EC 2.2.1.6). Genes: C2G38_2210327 (A0A397UFH8)
  2 pyruvate + H(+) = (2S)-2-acetolactate + CO2 [RHEA:25249]
Step 3 of 4: dihydroxy-acid dehydratase (EC 4.2.1.9). Genes: C2G38_2016274 (A0A397VA66)
  (2R)-2,3-dihydroxy-3-methylbutanoate = 3-methyl-2-oxobutanoate + H2O [RHEA:24809]
  (2R,3R)-2,3-dihydroxy-3-methylpentanoate = (S)-3-methyl-2-oxopentanoate + H2O [RHEA:27694]

Not placed at a step:
Other members. Genes: C2G38_2003362 (A0A397UTY5), C2G38_2181093 (A0A397VIM8), C2G38_2033238 (A0A397VNI0)

Pathway: L-isoleucine biosynthesis (amino-acid biosynthesis) in Gigaspora rosea.
